One subsystem of 16bestgem Ectocarpus crouaniorum 2c MALE, a genome-scale metabolic model of Ectocarpus crouaniorum: 7 reactions and 45 genes.

- CDP + a reduced thioredoxin -> dCDP + an oxidized thioredoxin + H2O in the cytosol. CDPREDUCT-RXN, encoded by (E_crouaniorum_2c_M_contig7_16492_1 and E_crouaniorum_2c_M_contig18_4427_1 and E_crouaniorum_2c_M_contig19_4574_1 and E_crouaniorum_2c_M_contig5_13888_1) or (E_crouaniorum_2c_M_contig45_13034_1) or (E_crouaniorum_2c_M_contig36_10939_1) or (E_crouaniorum_2c_M_contig10_1326_1) or (E_crouaniorum_2c_M_contig18_4427_1) or (E_crouaniorum_2c_M_contig19_4574_1) or (E_crouaniorum_2c_M_contig27_8080_1) or (E_crouaniorum_2c_M_contig5_13888_1) or (E_crouaniorum_2c_M_contig30_9403_1) or (E_crouaniorum_2c_M_contig7_16492_1) or (E_crouaniorum_2c_M_contig18_4468_1) or (E_crouaniorum_2c_M_contig30_9403_1 and E_crouaniorum_2c_M_contig18_4468_1) or (E_crouaniorum_2c_M_contig19_4574_1 and E_crouaniorum_2c_M_contig5_13888_1).
- ATP + dCDP -> ADP + dCTP in the cytosol. nucleoside diphosphate kinase, encoded by (E_crouaniorum_2c_M_contig5_14237_1) or (E_crouaniorum_2c_M_contig27_8061_1) or (E_crouaniorum_2c_M_contig37_11190_1) or (E_crouaniorum_2c_M_contig7_16492_1) or (E_crouaniorum_2c_M_contig9_17497_1) or (E_crouaniorum_2c_M_contig14_2962_1) or (E_crouaniorum_2c_M_contig5_14161_1) or (E_crouaniorum_2c_M_contig37_11115_1) or (E_crouaniorum_2c_M_contig17_3924_1) or (E_crouaniorum_2c_M_contig6_15695_1) or (E_crouaniorum_2c_M_contig34_10251_1) or (E_crouaniorum_2c_M_contig35_10720_1) or (E_crouaniorum_2c_M_contig18_4427_1) or (E_crouaniorum_2c_M_contig4_11695_1) or (E_crouaniorum_2c_M_contig5_13888_1) or (E_crouaniorum_2c_M_contig14_2618_1) or (E_crouaniorum_2c_M_contig19_4574_1) or (E_crouaniorum_2c_M_contig14_2618_1 and E_crouaniorum_2c_M_contig34_10251_1) or (E_crouaniorum_2c_M_contig7_16492_1 and E_crouaniorum_2c_M_contig18_4427_1 and E_crouaniorum_2c_M_contig19_4574_1 and E_crouaniorum_2c_M_contig5_13888_1) or (E_crouaniorum_2c_M_contig37_11190_1 and E_crouaniorum_2c_M_contig5_14161_1) or (E_crouaniorum_2c_M_contig19_4574_1 and E_crouaniorum_2c_M_contig5_13888_1).
- ATP + dTMP -> ADP + dTDP in the cytosol. ATP:dTMP phosphotransferase, encoded by (E_crouaniorum_2c_M_contig55_14867_1) or (E_crouaniorum_2c_M_contig42_12524_1).
- ATP + dTDP -> dTTP + ADP in the cytosol. nucleoside diphosphate kinase, encoded by (E_crouaniorum_2c_M_contig14_2618_1 and E_crouaniorum_2c_M_contig34_10251_1) or (E_crouaniorum_2c_M_contig37_11190_1) or (E_crouaniorum_2c_M_contig5_14237_1) or (E_crouaniorum_2c_M_contig7_16492_1 and E_crouaniorum_2c_M_contig18_4427_1 and E_crouaniorum_2c_M_contig19_4574_1 and E_crouaniorum_2c_M_contig5_13888_1) or (E_crouaniorum_2c_M_contig17_3924_1) or (E_crouaniorum_2c_M_contig27_8061_1) or (E_crouaniorum_2c_M_contig7_16492_1) or (E_crouaniorum_2c_M_contig9_17497_1) or (E_crouaniorum_2c_M_contig14_2962_1) or (E_crouaniorum_2c_M_contig5_14161_1) or (E_crouaniorum_2c_M_contig6_15695_1) or (E_crouaniorum_2c_M_contig14_2618_1) or (E_crouaniorum_2c_M_contig4_11695_1) or (E_crouaniorum_2c_M_contig5_13888_1) or (E_crouaniorum_2c_M_contig19_4574_1) or (E_crouaniorum_2c_M_contig34_10251_1) or (E_crouaniorum_2c_M_contig37_11115_1) or (E_crouaniorum_2c_M_contig35_10720_1) or (E_crouaniorum_2c_M_contig18_4427_1) or (E_crouaniorum_2c_M_contig37_11190_1 and E_crouaniorum_2c_M_contig5_14161_1) or (E_crouaniorum_2c_M_contig19_4574_1 and E_crouaniorum_2c_M_contig5_13888_1).
- UDP + a reduced thioredoxin -> dUDP + an oxidized thioredoxin + H2O in the cytosol. UDPREDUCT-RXN, encoded by (E_crouaniorum_2c_M_contig7_16492_1) or (E_crouaniorum_2c_M_contig10_1326_1) or (E_crouaniorum_2c_M_contig45_13034_1) or (E_crouaniorum_2c_M_contig19_4574_1) or (E_crouaniorum_2c_M_contig30_9403_1) or (E_crouaniorum_2c_M_contig18_4468_1) or (E_crouaniorum_2c_M_contig27_8080_1) or (E_crouaniorum_2c_M_contig5_13888_1) or (E_crouaniorum_2c_M_contig18_4427_1) or (E_crouaniorum_2c_M_contig36_10939_1) or (E_crouaniorum_2c_M_contig19_4574_1 and E_crouaniorum_2c_M_contig5_13888_1) or (E_crouaniorum_2c_M_contig7_16492_1 and E_crouaniorum_2c_M_contig18_4427_1 and E_crouaniorum_2c_M_contig19_4574_1 and E_crouaniorum_2c_M_contig5_13888_1) or (E_crouaniorum_2c_M_contig30_9403_1 and E_crouaniorum_2c_M_contig18_4468_1).
- ATP + dUDP -> ADP + dUTP in the cytosol. nucleoside diphosphate kinase, encoded by (E_crouaniorum_2c_M_contig6_15695_1) or (E_crouaniorum_2c_M_contig14_2618_1) or (E_crouaniorum_2c_M_contig17_3924_1) or (E_crouaniorum_2c_M_contig4_11695_1) or (E_crouaniorum_2c_M_contig7_16492_1) or (E_crouaniorum_2c_M_contig5_14237_1) or (E_crouaniorum_2c_M_contig5_13888_1) or (E_crouaniorum_2c_M_contig27_8061_1) or (E_crouaniorum_2c_M_contig19_4574_1) or (E_crouaniorum_2c_M_contig34_10251_1) or (E_crouaniorum_2c_M_contig37_11115_1) or (E_crouaniorum_2c_M_contig35_10720_1) or (E_crouaniorum_2c_M_contig5_14161_1) or (E_crouaniorum_2c_M_contig37_11190_1) or (E_crouaniorum_2c_M_contig18_4427_1) or (E_crouaniorum_2c_M_contig14_2618_1 and E_crouaniorum_2c_M_contig34_10251_1) or (E_crouaniorum_2c_M_contig7_16492_1 and E_crouaniorum_2c_M_contig18_4427_1 and E_crouaniorum_2c_M_contig19_4574_1 and E_crouaniorum_2c_M_contig5_13888_1) or (E_crouaniorum_2c_M_contig37_11190_1 and E_crouaniorum_2c_M_contig5_14161_1) or (E_crouaniorum_2c_M_contig19_4574_1 and E_crouaniorum_2c_M_contig5_13888_1) or (E_crouaniorum_2c_M_contig9_17497_1) or (E_crouaniorum_2c_M_contig14_2962_1).
- dUTP + H2O -> H+ + dUMP + diphosphate in the cytosol. nucleoside-triphosphate diphosphatase, encoded by (E_crouaniorum_2c_M_contig33_10047_1) or (E_crouaniorum_2c_M_contig17_3729_1) or (E_crouaniorum_2c_M_contig21_6197_1) or (E_crouaniorum_2c_M_contig6_15206_1) or (E_crouaniorum_2c_M_contig9_17621_1) or (E_crouaniorum_2c_M_contig20_5944_1) or (E_crouaniorum_2c_M_contig65_15990_1) or (E_crouaniorum_2c_M_contig16_3478_1) or (E_crouaniorum_2c_M_contig31_9788_1) or (E_crouaniorum_2c_M_contig22_6487_1) or (E_crouaniorum_2c_M_contig24_7301_1) or (E_crouaniorum_2c_M_contig9_17622_1) or (E_crouaniorum_2c_M_contig8_16903_1) or (E_crouaniorum_2c_M_contig14_2805_1) or (E_crouaniorum_2c_M_contig24_7302_1 and E_crouaniorum_2c_M_contig24_7301_1) or (E_crouaniorum_2c_M_contig13_2579_1) or (E_crouaniorum_2c_M_contig6_15270_1) or (E_crouaniorum_2c_M_contig25_7522_1) or (E_crouaniorum_2c_M_contig10_1220_1) or (E_crouaniorum_2c_M_contig13_2508_1).

Genes: E_crouaniorum_2c_M_contig7_16492_1, E_crouaniorum_2c_M_contig18_4427_1, E_crouaniorum_2c_M_contig19_4574_1, E_crouaniorum_2c_M_contig5_13888_1, E_crouaniorum_2c_M_contig45_13034_1, E_crouaniorum_2c_M_contig36_10939_1, E_crouaniorum_2c_M_contig10_1326_1, E_crouaniorum_2c_M_contig27_8080_1, E_crouaniorum_2c_M_contig30_9403_1, E_crouaniorum_2c_M_contig18_4468_1, E_crouaniorum_2c_M_contig5_14237_1, E_crouaniorum_2c_M_contig27_8061_1, E_crouaniorum_2c_M_contig37_11190_1, E_crouaniorum_2c_M_contig9_17497_1, E_crouaniorum_2c_M_contig14_2962_1, E_crouaniorum_2c_M_contig5_14161_1, E_crouaniorum_2c_M_contig37_11115_1, E_crouaniorum_2c_M_contig17_3924_1, E_crouaniorum_2c_M_contig6_15695_1, E_crouaniorum_2c_M_contig34_10251_1, E_crouaniorum_2c_M_contig35_10720_1, E_crouaniorum_2c_M_contig4_11695_1, E_crouaniorum_2c_M_contig14_2618_1, E_crouaniorum_2c_M_contig55_14867_1, E_crouaniorum_2c_M_contig42_12524_1, E_crouaniorum_2c_M_contig33_10047_1, E_crouaniorum_2c_M_contig17_3729_1, E_crouaniorum_2c_M_contig21_6197_1, E_crouaniorum_2c_M_contig6_15206_1, E_crouaniorum_2c_M_contig9_17621_1, E_crouaniorum_2c_M_contig20_5944_1, E_crouaniorum_2c_M_contig65_15990_1, E_crouaniorum_2c_M_contig16_3478_1, E_crouaniorum_2c_M_contig31_9788_1, E_crouaniorum_2c_M_contig22_6487_1, E_crouaniorum_2c_M_contig24_7301_1, E_crouaniorum_2c_M_contig9_17622_1, E_crouaniorum_2c_M_contig8_16903_1, E_crouaniorum_2c_M_contig14_2805_1, E_crouaniorum_2c_M_contig24_7302_1, E_crouaniorum_2c_M_contig13_2579_1, E_crouaniorum_2c_M_contig6_15270_1, E_crouaniorum_2c_M_contig25_7522_1, E_crouaniorum_2c_M_contig10_1220_1, E_crouaniorum_2c_M_contig13_2508_1

Subsystem: pyrimidine deoxyribonucleotides de novo biosynthesis III